Organism: Cucumis sativus L.
Source: MapMan bin assignment (PLAZA 5.0)

Genes assigned to this bin (1):
- CsaV3_2G026140

MapMan bin: DNA damage response > nucleotide excision repair (NER) > transcription-coupled nucleotide excision repair (TC-NER) > DNA repair protein (CSA)
Identifier: 14.6.2.1
Parent bin: DNA damage response > nucleotide excision repair (NER) > transcription-coupled nucleotide excision repair (TC-NER)
